efnb1
Organism: Danio rerio

Receptors in cell-cell communication lists:
epha4a (Ephrin type-A receptor 4a (Fragment)): listed by CellChatDB, ConnectomeDB2025; EPHB signalling; cell-cell contact; inferred from the human pair; PMID 15114347, 22568954
ephb1: listed by CellChatDB, ConnectomeDB2025; EPHB signalling; cell-cell contact; inferred from the human pair; PMID 15114347, 12223469, 15777695, 22568954
ephb2a: listed by CellChatDB, ConnectomeDB2025; EPHB signalling; cell-cell contact; inferred from the human pair; PMID 15114347, 22568954, 29059157
ephb3a: listed by CellChatDB, ConnectomeDB2025; EPHB signalling; cell-cell contact; inferred from the human pair; PMID 15114347, 22568954
ephb4b (Ephrin type-B receptor 4b): listed by CellChatDB, ConnectomeDB2025; EPHB signalling; cell-cell contact; inferred from the human pair; PMID 15114347, 22568954, 28408722
epha4l: listed by CellChatDB; EPHB signalling; cell-cell contact; PMID 15114347
ephb2b: listed by CellChatDB; EPHB signalling; cell-cell contact; PMID 15114347
ephb6: listed by ConnectomeDB2025; inferred from the human pair; PMID 11713248, 22568954
erbb2: listed by ConnectomeDB2025; inferred from the human pair; PMID 22279592